UMP biosynthesis via salvage pathway in Nostocoides australiense Ben110

Class: Pyrimidine metabolism. Proteins placed by automatic annotation (unreviewed entries).

Sub-pathway: UMP from uracil
Step 1 of 1: uracil phosphoribosyltransferase (EC 2.4.2.9). Genes: upp (BN11_3870001, W6JX16)
  UMP + diphosphate = 5-phospho-alpha-D-ribose 1-diphosphate + uracil [RHEA:13017]
